Organism: Couchioplanes caeruleus subsp. caeruleus. Proteins placed by automatic annotation (unreviewed entries).

Sub-pathway: 7,8-diaminononanoate from 8-amino-7-oxononanoate (SAM route)
Step 1 of 1: adenosylmethionine--8-amino-7-oxononanoate transaminase (EC 2.6.1.62). Genes: bioA (BG844_24650, A0A1K0FFW2)
  (8S)-8-amino-7-oxononanoate + S-adenosyl-L-methionine = S-adenosyl-4-methylsulfanyl-2-oxobutanoate + (7R,8S)-7,8-diammoniononanoate [RHEA:16861]

Sub-pathway: biotin from 7,8-diaminononanoate
Step 1 of 2: dethiobiotin synthase (EC 6.3.3.3). Genes: bioD (BG844_15815, A0A1K0GVD2)
  (7R,8S)-7,8-diammoniononanoate + CO2 + ATP = (4R,5S)-dethiobiotin + ADP + phosphate + 3 H(+) [RHEA:15805]
Step 2 of 2: biotin synthase (EC 2.8.1.6). Genes: bioB (BG844_15805, A0A1K0FKC2)
  (4R,5S)-dethiobiotin + (sulfur carrier)-SH + 2 reduced [2Fe-2S]-[ferredoxin] + 2 S-adenosyl-L-methionine = (sulfur carrier)-H + biotin + 2 5'-deoxyadenosine + 2 L-methionine + 2 oxidized [2Fe-2S]-[ferredoxin] [RHEA:22060]

Pathway: biotin biosynthesis (cofactor biosynthesis) in Couchioplanes caeruleus subsp. caeruleus.
